Organism: Pisum sativum
Source: MapMan bin assignment (PLAZA 5.0)

Genes assigned to this bin (5):
Psat0s3493g0080 Psat0s3493g0120 Psat1g199560 Psat3g125480 Psat3g125520

MapMan bin: Carbohydrate metabolism > fermentation > acetic acid biosynthesis > pyruvate decarboxylase (PDC)
Identifier: 3.11.1.1
Parent bin: Carbohydrate metabolism > fermentation > acetic acid biosynthesis
